Organism: Eragrostis tef
Source: PlantRegMap
Method: promoter motif matches that lie in conserved elements or pass the FunTFBS conservation filter

Targets with a functional binding site (FunTFBS) (15):
augustus_masked-scaffold2327-abinit-gene-1.4, augustus_masked-scaffold5368-abinit-gene-1.0, augustus_masked-scaffold867-abinit-gene-0.5, maker-scaffold1050-snap-gene-0.52, maker-scaffold1111-augustus-gene-0.23, maker-scaffold2890-snap-gene-0.38, maker-scaffold3057-snap-gene-1.21, maker-scaffold3102-snap-gene-1.41, maker-scaffold3120-augustus-gene-0.27, maker-scaffold4447-augustus-gene-0.18, maker-scaffold468-augustus-gene-1.22, maker-scaffold474-snap-gene-0.41, maker-scaffold5477-augustus-gene-0.31, maker-scaffold5727-augustus-gene-0.21, snap_masked-scaffold8184-abinit-gene-0.7

Targets with a motif in a conserved element (31):
augustus_masked-scaffold7134-abinit-gene-0.4, maker-scaffold5913-augustus-gene-1.40, maker-scaffold2-augustus-gene-1.22, maker-scaffold4033-augustus-gene-0.43, maker-scaffold8236-snap-gene-1.12, augustus_masked-scaffold7880-abinit-gene-1.3, maker-scaffold5168-snap-gene-0.5, maker-scaffold10879-snap-gene-0.34, snap_masked-scaffold1510-abinit-gene-2.24, maker-scaffold6986-augustus-gene-1.23, maker-scaffold3391-augustus-gene-0.16, maker-scaffold6823-snap-gene-0.40, maker-scaffold404-snap-gene-2.42, augustus_masked-scaffold9590-abinit-gene-0.5, maker-scaffold9276-snap-gene-0.38, maker-scaffold5001-augustus-gene-0.16, maker-scaffold7822-snap-gene-0.38, maker-scaffold2153-augustus-gene-2.19, maker-scaffold4945-snap-gene-0.60, maker-scaffold7005-augustus-gene-0.35, maker-scaffold1875-snap-gene-0.39, maker-scaffold5246-augustus-gene-0.29, maker-scaffold4339-snap-gene-1.12, maker-scaffold14978-augustus-gene-0.2, maker-scaffold5780-snap-gene-1.79,
augustus_masked-scaffold6986-abinit-gene-0.3, snap_masked-scaffold2176-abinit-gene-1.15, maker-scaffold2913-snap-gene-1.41, maker-scaffold6004-snap-gene-1.60, maker-scaffold1407-snap-gene-0.36, maker-scaffold1468-augustus-gene-2.12

Regulon: maker-scaffold587-snap-gene-2.41 targets
